Glycogen biosynthesis in Mycobacterium dioxanotrophicus

Class: Glycan biosynthesis. Proteins placed by automatic annotation (unreviewed entries).

Member: glucose-1-phosphate adenylyltransferase (EC 2.7.7.27). Genes: glgC (BTO20_09085, A0A1Y0C0U0), glgC (BTO20_22820, A0A1Y0C7D9)
  alpha-D-glucose 1-phosphate + ATP + H(+) = ADP-alpha-D-glucose + diphosphate [RHEA:12120]
Member: maltokinase (EC 2.7.1.175). Genes: BTO20_01755 (A0A1Y0CE63)
  D-maltose + ATP = alpha-maltose 1-phosphate + ADP + H(+) [RHEA:31915]
Member: starch synthase (maltosyl-transferring) (EC 2.4.99.16). Genes: glgE (BTO20_09970, A0A1Y0C179)
  alpha-maltose 1-phosphate + [(1->4)-alpha-D-glucosyl](n) = [(1->4)-alpha-D-glucosyl](n+2) + phosphate [RHEA:42692]
Other members. Genes: glgB (BTO20_09965, A0A1Y0C195)
